Organism: Eragrostis curvula
Source: MapMan bin assignment (PLAZA 5.0)

Genes assigned to this bin (4):
EJB05_37738, EJB05_21217, EJB05_21240, EJB05_50798

MapMan bin: Phytohormone action > ethylene > perception and signal transduction > signal modulator (ARGOS)
Identifier: 11.5.2.4
Parent bin: Phytohormone action > ethylene > perception and signal transduction
